DTDP-L-rhamnose biosynthesis in Flammeovirga pacifica

Class: Carbohydrate biosynthesis. Proteins placed by automatic annotation (unreviewed entries).

Member: dTDP-4-dehydrorhamnose 3,5-epimerase (EC 5.1.3.13). Genes: NH26_12035 (A0A1S1Z1A0)
  dTDP-4-dehydro-6-deoxy-alpha-D-glucose = dTDP-4-dehydro-beta-L-rhamnose [RHEA:16969]
Member: dTDP-4-dehydrorhamnose reductase (EC 1.1.1.133). Genes: NH26_12030 (A0A1S1Z178), NH26_18170 (A0A1S1Z4H9)
  dTDP-beta-L-rhamnose + NADP(+) = dTDP-4-dehydro-beta-L-rhamnose + NADPH + H(+) [RHEA:21796]
